Pathway: Chloroalkane and chloroalkene degradation - Halobaculum roseum
KEGG pathway hre00625
Organism: Halobaculum roseum (Prokaryotes > Archaea > Methanobacteriota > Halobaculum)
Projected from a reference pathway through KEGG orthologs, so not all of it need apply to this organism.
Class: Metabolism > Xenobiotics biodegradation and metabolism

Reactions:
  Chloroacetaldehyde => Chloroacetic acid. Chloroacetaldehyde + NAD+ + H2O <=> Chloroacetic acid + NADH + H+ (R05286, EC 1.2.1.3). Catalysed by aldehyde dehydrogenase (NAD+): K6T36_05570.
  Chloroacetic acid => Glycolate. Chloroacetic acid + H2O <=> Glycolate + Hydrochloric acid (R05287, EC 3.8.1.2). Catalysed by 2-haloacid dehalogenase: K6T36_10425.
  trans-3-Chloro-2-propene-1-ol => trans-3-Chloroallyl aldehyde. trans-3-Chloro-2-propene-1-ol + NAD+ <=> trans-3-Chloroallyl aldehyde + NADH + H+ (R05233, EC 1.1.1.1). Catalysed by alcohol dehydrogenase: K6T36_00010, K6T36_11615; S-(hydroxymethyl)glutathione dehydrogenase / alcohol dehydrogenase: K6T36_11435.
  trans-3-Chloroallyl aldehyde => trans-3-Chloroacrylic acid. trans-3-Chloroallyl aldehyde + H2O <=> trans-3-Chloroacrylic acid + 2 H+ (R05237, EC 1.2.1.3). Catalysed by aldehyde dehydrogenase (NAD+): K6T36_05570.
  cis-3-Chloro-2-propene-1-ol => cis-3-Chloroallyl aldehyde. cis-3-Chloro-2-propene-1-ol + NAD+ <=> cis-3-Chloroallyl aldehyde + NADH + H+ (R05234, EC 1.1.1.1). Catalysed by alcohol dehydrogenase: K6T36_00010, K6T36_11615; S-(hydroxymethyl)glutathione dehydrogenase / alcohol dehydrogenase: K6T36_11435.
  cis-3-Chloroallyl aldehyde => cis-3-Chloroacrylic acid. cis-3-Chloroallyl aldehyde + H2O <=> cis-3-Chloroacrylic acid + 2 H+ (R05238, EC 1.2.1.3). Catalysed by aldehyde dehydrogenase (NAD+): K6T36_05570.
